D-alanine biosynthesis in Corynebacterium mycetoides

Class: Amino-acid biosynthesis. Proteins placed by automatic annotation (unreviewed entries).

Sub-pathway: D-alanine from L-alanine
Step 1 of 1: alanine racemase (EC 5.1.1.1). Genes: SAMN04488535_1962 (A0A1G9QJM1)
  L-alanine = D-alanine [RHEA:20249]
